Organism: Leptotrombidium deliense. Proteins placed by automatic annotation (unreviewed entries).

Sub-pathway: AMP from IMP
Step 1 of 2: adenylosuccinate synthase (EC 6.3.4.4). Genes: B4U80_02161 (A0A443S922)
  IMP + L-aspartate + GTP = N(6)-(1,2-dicarboxyethyl)-AMP + GDP + phosphate + 2 H(+) [RHEA:15753]
Step 2 of 2: adenylosuccinate lyase (EC 4.3.2.2). Genes: B4U80_08470 (A0A443SSQ1)
  (2S)-2-[5-amino-1-(5-phospho-beta-D-ribosyl)imidazole-4-carboxamido]succinate = 5-amino-1-(5-phospho-beta-D-ribosyl)imidazole-4-carboxamide + fumarate [RHEA:23920]
  N(6)-(1,2-dicarboxyethyl)-AMP = fumarate + AMP [RHEA:16853]

Pathway: AMP biosynthesis via de novo pathway (purine metabolism) in Leptotrombidium deliense.
